Phenylpropanoid biosynthesis

Organism: Leersia perrieri
Source: Plant Reactome R-LPE-1119316; GO: phenylpropanoid biosynthetic process (GO:0009699)

Inferred computationally, by protein orthology, from the curated rice pathway; names of forms and residue numbers follow that pathway's proteins.

Parent pathway: Secondary metabolism

Steps, following the curated links (steps without a link are placed after those that make their inputs):

Step 1: 4-coumaroyl-CoA+shikimate+coumaroyl-CoA->4-coumaroylshikimate+coenzyme A
Inputs: 4-coumaroyl-CoA + SKM + coumaroyl-CoA
Outputs: 4-coumaroylshikimate + CoA-SH
Takes place in: cytosol
Catalyst: hydroxycinnamoyl-CoA transferase, acyltransferase activity, transferring groups other than amino-acyl groups (EC 2.3.1)
Where:
  SKM = shikimic acid
  4-coumaroylshikimate = 4-coumaroylshikimic acid
  CoA-SH = coenzyme A(4-)
  hydroxycinnamoyl-CoA transferase = any of LPERR02G19400, LPERR04G14210
Leads to: step 2

Step 2: 4-coumaroylshikimate+NADPH+O2->caffeoylshikimate+NADP++H2O
Inputs: 4-coumaroylshikimate + NADPH + H+ + O2
Outputs: caffeoylshikimate + NADP+ + H2O
Takes place in: cytosol
Catalyst: LPERR05G17270, monooxygenase activity
Leads to: step 3

Step 3: caffeoylshikimate+coenzyme A->caffeoyl-CoA+shikimate
Inputs: caffeoylshikimate + CoA-SH
Outputs: caffeoyl-CoA + SKM
Takes place in: cytosol
Catalyst: hydroxycinnamoyl-CoA transferase, acyltransferase activity, transferring groups other than amino-acyl groups (EC 2.3.1)

Step 4: 4-coumaroyl-CoA+quinate+coumaroyl-CoA->4-coumaroylquinate+coenzyme A
Inputs: 4-coumaroyl-CoA + quinate + coumaroyl-CoA
Outputs: 4-coumaroylquinate + CoA-SH
Takes place in: cytosol
Catalyst: hydroxycinnamoyl-CoA transferase, acyltransferase activity, transferring groups other than amino-acyl groups (EC 2.3.1)
Where:
  quinate = (-)-quinic acid
Leads to: step 5

Step 5: 4-coumaroylquinate+NADPH+O2->caffeoylquinate+NADP++H2O
Inputs: 4-coumaroylquinate + NADPH + H+ + O2
Outputs: caffeoylquinate + NADP+ + H2O
Takes place in: cytosol
Catalyst: LPERR05G17270, monooxygenase activity
Leads to: step 6

Step 6: caffeoylquinate+coenzyme A->caffeoyl-CoA+quinate
Inputs: caffeoylquinate + CoA-SH
Outputs: caffeoyl-CoA + quinate
Takes place in: cytosol
Catalyst: hydroxycinnamoyl-CoA transferase, acyltransferase activity, transferring groups other than amino-acyl groups (EC 2.3.1)

Step 7: 4-coumaroyl-CoA+coumaroyl-CoA+NADPH->coumaraldehyde+NADP++coenzyme A
Inputs: 4-coumaroyl-CoA + coumaroyl-CoA + NADPH + H+
Outputs: coumaraldehyde + NADP+ + CoA-SH
Takes place in: cytosol
Catalyst: cinnamoyl-CoA reductase, cinnamoyl-CoA reductase (NADP+) activity (EC 1.2.1.44)
Where:
  cinnamoyl-CoA reductase = any of LPERR08G13420, LPERR09G07300
Leads to: step 8

Step 8: coumaraldehyde+NADPH->coumaryl-alcohol+NADP+
Inputs: coumaraldehyde + NADPH + H+
Outputs: coumaryl-alcohol + NADP+
Takes place in: cytosol

Step 9: feruloyl-CoA+NADPH->coniferyl aldehyde+NADP++coenzyme A
Inputs: feruloyl-CoA + NADPH
Outputs: coniferyl aldehyde + NADP+ + CoA-SH
Takes place in: cytosol
Catalyst: cinnamoyl-CoA reductase, cinnamoyl-CoA reductase (NADP+) activity (EC 1.2.1.44)
Where:
  feruloyl-CoA = trans-feruloyl-CoA
Leads to: step 10, step 11

Step 10: coniferyl aldehyde+NADPH+O2->5-hydroxy-coniferaldehyde+NADP++H2O
Inputs: NADPH + O2 + H+ + coniferyl aldehyde
Outputs: 5-hydroxy-coniferaldehyde + NADP+ + H2O
Takes place in: cytosol
Catalyst: cytochrome P450, monooxygenase activity
Where:
  cytochrome P450 = any of LPERR10G11910, LPERR03G00970

Step 11: coniferyl aldehyde+NADPH->coniferyl alcohol+NADP+
Inputs: coniferyl aldehyde + NADPH + H+
Outputs: coniferyl alcohol + NADP+
Takes place in: cytosol
Catalyst: LPERR02G05820, cinnamyl-alcohol dehydrogenase activity (EC 1.1.1.195)
Where:
  coniferyl alcohol = coniferol

Step 12: sinapaldehyde+NADPH->sinapyl-alcohol+NADP+
Inputs: sinapaldehyde + NADPH + H+
Outputs: sinapyl-alcohol + NADP+
Takes place in: cytosol
Catalyst: LPERR02G05820, cinnamyl-alcohol dehydrogenase activity (EC 1.1.1.195)
Where:
  sinapaldehyde = (E)-sinapaldehyde

Participating genes (8): LPERR02G05820, LPERR02G19400, LPERR03G00970, LPERR04G14210, LPERR05G17270, LPERR08G13420, LPERR09G07300, LPERR10G11910